Organism: Spirodela polyrhiza
Source: MapMan bin assignment (PLAZA 5.0)

13-lipoxygenase (5):
Spipo0G0030100, Spipo15G0045200, Spipo28G0005500, Spipo28G0005600, Spipo7G0050500

Allene oxidase synthase (5):
Spipo2G0116500, Spipo2G0116600, Spipo2G0116700, Spipo2G0116800, Spipo3G0112400

Allene oxidase cyclase (2):
Spipo14G0019700, Spipo26G0008700

Oxophytodienoate export protein (1):
Spipo19G0014200

OPC-8:CoA synthetase (1):
Spipo1G0075100

OPC-8:CoA oxidase (1):
Spipo16G0000800

Acyl-CoA thioesterase (1):
Spipo11G0053600

MapMan bin: Phytohormone action > jasmonic acid > biosynthesis
Identifier: 11.7.1
Parent bin: Phytohormone action > jasmonic acid
Child terms with annotated genes: Phytohormone action > jasmonic acid > biosynthesis > 13-lipoxygenase (LOX) (5); Phytohormone action > jasmonic acid > biosynthesis > allene oxidase synthase (AOS) (5); Phytohormone action > jasmonic acid > biosynthesis > allene oxidase cyclase (AOC) (2); Phytohormone action > jasmonic acid > biosynthesis > oxophytodienoate export protein (JASSY) (1); Phytohormone action > jasmonic acid > biosynthesis > OPC-8:CoA synthetase (ACS) (1); Phytohormone action > jasmonic acid > biosynthesis > OPC-8:CoA oxidase (ACX1) (1); Phytohormone action > jasmonic acid > biosynthesis > acyl-CoA thioesterase (ACH) (1)
